Organism: Lupinus albus
Source: MapMan bin assignment (PLAZA 5.0)

Genes assigned to this bin (3):
- Lalb_Chr19g0140221
- Lalb_Chr01g0000521
- Lalb_Chr03g0024131

MapMan bin: Vesicle trafficking > ER export trafficking > Coat protein II (COPII) coatomer machinery > coat protein complex > scaffolding component Sec31
Identifier: 22.1.1.1.2
Parent bin: Vesicle trafficking > ER export trafficking > Coat protein II (COPII) coatomer machinery > coat protein complex
